Pathway: Ascorbate and aldarate metabolism - Acidiferrobacter sp. SPIII_3
KEGG pathway acii00053
Organism: Acidiferrobacter sp. SPIII_3 (Prokaryotes > Bacteria > other Gammaproteobacteria > Acidiferrobacter)
Derived from the reference map by orthology, which does not show that the pathway is active here.
Class: Metabolism > Carbohydrate metabolism

## Reactions
- UDP-glucose => UDP-glucuronate. UDP-glucose + H2O + 2 NAD+ <=> UDP-glucuronate + 2 NADH + 2 H+ (R00286, EC 1.1.1.22). Catalysed by UDPglucose 6-dehydrogenase: C4901_01105.
- L-Gulonate <=> L-Gulono-1,4-lactone. L-Gulono-1,4-lactone + H2O <=> L-Gulonate (R02933, EC 3.1.1.17). Catalysed by gluconolactonase: C4901_05445.
